# Protein translocation > nucleus > nucleocytoplasmic transport > cargo receptor activities > import karyopherin (IMB5)

Organism: Daucus carota
Source: MapMan bin assignment (PLAZA 5.0)

Genes assigned to this bin (1):
- DCAR_023709

Identifier: 23.5.1.2.6
Parent bin: Protein translocation > nucleus > nucleocytoplasmic transport > cargo receptor activities
